Organism: Sinorhizobium saheli. Proteins placed by automatic annotation (unreviewed entries).

Sub-pathway: (S)-dihydroorotate from bicarbonate
Step 1 of 3: carbamoyl-phosphate synthase (glutamine-hydrolyzing) (EC 6.3.5.5); glutaminase (EC 3.5.1.2). Genes: carA (ATB98_14790, A0A178YGS2)
  hydrogencarbonate + L-glutamine + 2 ATP + H2O = carbamoyl phosphate + L-glutamate + 2 ADP + phosphate + 2 H(+) [RHEA:18633]
  L-glutamine + H2O = L-glutamate + NH4(+) [RHEA:15889]
Step 1 of 3: carbamoyl-phosphate synthase (glutamine-hydrolyzing) (EC 6.3.5.5); carbamoyl-phosphate synthase (ammonia) (EC 6.3.4.16). Genes: carB (ATB98_24300, A0A178YMC9)
  hydrogencarbonate + L-glutamine + 2 ATP + H2O = carbamoyl phosphate + L-glutamate + 2 ADP + phosphate + 2 H(+) [RHEA:18633]
  hydrogencarbonate + NH4(+) + 2 ATP = carbamoyl phosphate + 2 ADP + phosphate + 2 H(+) [RHEA:18029]
Step 2 of 3: aspartate carbamoyltransferase (EC 2.1.3.2). Genes: pyrB (ATB98_27045, A0A178YN57)
  carbamoyl phosphate + L-aspartate = N-carbamoyl-L-aspartate + phosphate + H(+) [RHEA:20013]
Step 3 of 3: dihydroorotase (EC 3.5.2.3). Genes: pyrC (ATB98_20445, A0A178YPD0)
  (S)-dihydroorotate + H2O = N-carbamoyl-L-aspartate + H(+) [RHEA:24296]

Sub-pathway: orotate from (S)-dihydroorotate (quinone route)
Step 1 of 1: dihydroorotate dehydrogenase (quinone) (EC 1.3.5.2). Genes: pyrD (ATB98_19855, A0A178YC63)
  (S)-dihydroorotate + a quinone = orotate + a quinol [RHEA:30187]

Sub-pathway: UMP from orotate
Step 1 of 2: orotate phosphoribosyltransferase (EC 2.4.2.10). Genes: pyrE (ATB98_20450, A0A178YPG4)
  orotidine 5'-phosphate + diphosphate = orotate + 5-phospho-alpha-D-ribose 1-diphosphate [RHEA:10380]
Step 2 of 2: orotidine-5'-phosphate decarboxylase (EC 4.1.1.23). Genes: pyrF (ATB98_10520, A0A178YG40)
  orotidine 5'-phosphate + H(+) = UMP + CO2 [RHEA:11596]

Pathway: UMP biosynthesis via de novo pathway (pyrimidine metabolism) in Sinorhizobium saheli.
